NAD(+) biosynthesis in Secundilactobacillus collinoides

Class: Cofactor biosynthesis. Proteins placed by automatic annotation (unreviewed entries).

Sub-pathway: nicotinate D-ribonucleotide from nicotinate
Step 1 of 1: nicotinate phosphoribosyltransferase (EC 6.3.4.21). Genes: TY91_15345 (A0A166FUC6), TY91_06315 (A0A166H8N5)
  5-phospho-alpha-D-ribose 1-diphosphate + nicotinate + ATP + H2O = nicotinate beta-D-ribonucleotide + ADP + phosphate + diphosphate [RHEA:36163]

Sub-pathway: nicotinate D-ribonucleotide from quinolinate
Step 1 of 1: nicotinate-nucleotide diphosphorylase (carboxylating) (EC 2.4.2.19). Genes: TY91_02090 (A0A161VKX9)
  nicotinate beta-D-ribonucleotide + CO2 + diphosphate = quinolinate + 5-phospho-alpha-D-ribose 1-diphosphate + 2 H(+) [RHEA:12733]

Sub-pathway: deamido-NAD(+) from nicotinate D-ribonucleotide
Step 1 of 1: nicotinate-nucleotide adenylyltransferase (EC 2.7.7.18). Genes: nadD (TY91_01390, A0A161UNX0)
  nicotinate beta-D-ribonucleotide + ATP + H(+) = deamido-NAD(+) + diphosphate [RHEA:22860]

Sub-pathway: NAD(+) from deamido-NAD(+) (ammonia route)
Step 1 of 1: NAD(+) synthase (EC 6.3.1.5). Genes: nadE (TY91_06310, A0A161V6K2)
  deamido-NAD(+) + NH4(+) + ATP = AMP + diphosphate + NAD(+) + H(+) [RHEA:21188]
